MapMan bin: Multi-process regulation > TOR (Target Of Rapamycin) signalling > TOR kinase substrates > TOR-dependent ribosomal protein S6 kinase (S6K)
Species: Vaccinium macrocarpon
Database: MapMan bin assignment (PLAZA 5.0)
Identifier: 27.10.2.1
Parent bin: Multi-process regulation > TOR (Target Of Rapamycin) signalling > TOR kinase substrates

Genes assigned to this bin (1):
- vmacro19342
